One subsystem of EMBL GEMs Asticcacaulis taihuensis CGMCC 1 3431, a genome-scale metabolic model of Asticcacaulis taihuensis CGMCC 1 3431: 5 reactions and 4 genes.
The model file names no subsystems; reactions are grouped by the subsystem or pathway that their identifiers have in BiGG, VMH, KEGG or MetaCyc, so a group may be only a fragment of its pathway.

reaction | equation | compartment | EC | gene rule | PMID
Dihydroxy acid dehydratase  2 3 dihydroxy 3 methylpentanoate | (R)-2,3-Dihydroxy-3-methylpentanoate -> H2O + R 2 Oxo 3 methylpentanoate | cytosol | - | WP_090645715.1 | -
Isoleucine dehydrogenase | H2O + L-Isoleucine + NAD+ <-> H+ + NADH + Ammonium + R 2 Oxo 3 methylpentanoate | cytosol | 1.4.1.20, 1.4.1.9 | WP_090644551.1 | -
Histidinol phosphate transaminase | L-Glutamate + 3-(Imidazol-4-yl)-2-oxopropyl phosphate -> 2-Oxoglutarate + H+ + L-Histidinol phosphate | cytosol | 2.6.1.9 | WP_090649382.1 | -
L methionine S oxide reductase  trdrd | Reduced thioredoxin + L Methionine S oxide -> H2O + L-Methionine + Oxidized thioredoxin | cytosol | 1.8.4.13, 1.8.4.14 | WP_090649477.1 | -
L methionine S oxide reductase  H2O2 | Hydrogen peroxide + L-Methionine -> H2O + L Methionine S oxide | cytosol | - | WP_090649477.1 | -

Subsystem: Amino acids and related molecules